Pinobanksin biosynthesis

Organism: Leersia perrieri
Source: Plant Reactome R-LPE-1119513; GO: flavonoid biosynthetic process (GO:0009813)

Inferred computationally, by protein orthology, from the curated rice pathway; names of forms and residue numbers follow that pathway's proteins.

Parent pathway: Secondary metabolism

Steps:

(1) pinocembrin chalcone->(2S)-pinocembrin
Equation: pinocembrin chalcone -> (2S)-pinocembrin
Takes place in: cytosol
Enzyme or catalyst: chalcone isomerase 3, chalcone isomerase activity (EC 5.5.1.6)
Where:
  chalcone isomerase 3 = any of LPERR02G12100, LPERR03G33170

Participating genes (2): LPERR02G12100, LPERR03G33170